Organism: Bos taurus
Source: TargetScanHuman 8.0
Method: default predictions from seed matches in 3' UTRs; a lower score predicts stronger repression; sites lie in this species' sequence aligned to the human 3' UTR, and genes are matched by the human symbol

Cumulative weighted context++ score -0.4 or lower (42):
- BTG2 (BTG anti-proliferation factor 2)
- C7orf73
- CKS1B (CDC28 protein kinase regulatory subunit 1B)
- CTDNEP1 (CTD nuclear envelope phosphatase 1)
- DKFZP761J1410
- DLK2 (delta like non-canonical Notch ligand 2)
- DNAJB13 (DnaJ heat shock protein family (Hsp40) member B13)
- DNAJC5G (DnaJ heat shock protein family (Hsp40) member C5 gamma)
- EPS8L1 (EPS8 signaling adaptor L1)
- FAM181B (family with sequence similarity 181 member B)
- FAM222B (family with sequence similarity 222 member B)
- FSD1 (fibronectin type III and SPRY domain containing 1)
- GABRE (gamma-aminobutyric acid type A receptor subunit epsilon)
- GLMP (glycosylated lysosomal membrane protein)
- KCNK3 (potassium two pore domain channel subfamily K member 3)
- KPRP (keratinocyte proline rich protein)
- NAALADL1 (N-acetylated alpha-linked acidic dipeptidase like 1)
- NIPAL4 (NIPA like domain containing 4)
- ONECUT2 (one cut homeobox 2)
- PAK1 (p21 (RAC1) activated kinase 1)
- PHB2 (prohibitin 2)
- PPAN-P2RY11
- PPP1R14D (protein phosphatase 1 regulatory inhibitor subunit 14D)
- PRSS58 (serine protease 58)
- PTMS (parathymosin)
- RABL3 (RAB, member of RAS oncogene family like 3)
- RASGRP2 (RAS guanyl releasing protein 2)
- RMND5B (required for meiotic nuclear division 5 homolog B)
- RP5-850E9.3
- SACK1F (scaffolding CK1 anchoring protein F)
- SLC48A1 (solute carrier family 48 member 1)
- SSH3 (slingshot protein phosphatase 3)
- ST8SIA2 (ST8 alpha-N-acetyl-neuraminide alpha-2,8-sialyltransferase 2)
- TDRKH (tudor and KH domain containing)
- TFRC (transferrin receptor)
- TP53INP2 (tumor protein p53 inducible nuclear protein 2)
- TSPAN17 (tetraspanin 17)
- VPS26A (VPS26, retromer complex component A)
- VTA1 (vesicle trafficking 1)
- YWHAB (tyrosine 3-monooxygenase/tryptophan 5-monooxygenase activation protein beta)
- ZBTB39 (zinc finger and BTB domain containing 39)
- ZMAT2 (zinc finger matrin-type 2)

Score from -0.4 to -0.2 (117):
TTC9C, TPD52L2, ST3GAL1, CD79A, MRPS27, AGFG2, MAPK4, ZNF207, SLC1A4, MAP7D1, GGT7, TRIM3, NMT1, KIAA0087, CNTNAP1, CHD3, CSNK2A1, FUNDC2, TSTD2, DERL3, DPH1, MBD6, CALCOCO1, RBPMS, SLC35B4,
FRMD8, BEND6, ORAI1, ZSWIM6, FKBP4, NF2, DES, POMGNT1, C18orf25, KNTC1, NTMT1, TMEM151B, DHCR24, TEX261, UBR2, TRIM8, SF1, PARP11, GSK3A, DCAF7, DMWD, SYT11, ECE2, KIAA1432, PANK3,
MCTP1, YWHAG, TMEM248, S100A16, MSI2, AGPAT4, RASL10A, SMDT1, ZNF384, SOX5, DPYSL3, MPZ, PRUNE1, SRRM4, BATF2, MIDEAS, MID2, ST3GAL3, AP2M1, ARL2BP, FBXL17, ANKRD34A, MLLT3, AC007390.5, LCMT2,
FTCD, FAF2, ZFHX2, PAX3, TIMM13, UNC45A, SZT2, TMUB2, ZDHHC2, ASCC2, CDKN1A, AGO4, POU6F1, FAM53C, SERTAD3, AVPR2, C9orf114, ADAM22, SELENOT, EFCC1, DRP2, PPP1R9B, LYSMD1, TMEM120B, SHISAL1,
ZPR1, IGF2BP2, RAB8B, OVCA2, BCAS3, HOXB6, GPR3, ARHGEF15, HNF4A, EVX2, MGRN1, FAIM2, NPLOC4, TOM1L2, DAG1, CBLN3, CAMK2A

Score weaker than -0.2, or not scored (233):
CALCOCO2, UBA2, RGP1, NT5DC3, CEP85, CELSR2, ATG9B, FMNL3, MGAT5B, KIAA1549L, STRBP, OSBP, PDE10A, TBCK, CCNP, BSN, DDN, TCF7, ATXN7L3, HPCAL4, ST14, NOX5, STX17, RORC, PIGG,
SOX12, MFRP, FADS6, SRRD, TAOK1, ATRNL1, MAX, AHNAK, TUB, KCNJ11, CCBE1, EXOC8, NELFE, BNC2, ANKRD52, ARHGAP35, NIN, ZNF641, NOVA1, PTAFR, ANO6, TMEM181, STX5, MED19, LRCH4,
DISP2, PLXNC1, RPS9, BAZ2A, KLHL38, ATXN7L3B, TAF1D, SPTLC2, TTC5, SMG1, LZTS3, ACP6, BCDIN3D, HS6ST3, WDTC1, PTGIS, STARD10, PLCB3, SECISBP2, ATP6V1C2, AGO1, SIDT2, CDC42BPA, SUFU, PTEN,
PPARGC1A, SEMA4G, CELF1, CELF3, CATSPERG, SMARCE1, NAB2, PDK3, WNK3, MGA, MDGA1, TGFBR2, SORBS1, DYNLL2, NSUN5, TMED8, LYRM2, KCNK10, THTPA, ZNF831, AFF1, RSPO3, SCUBE3, TOR1B, LCLAT1,
ONECUT1, PLXNA4, FRMD5, PEA15, QSOX1, GRIN1, GDF5OS, TTC28, ZDHHC5, CLCN5, CDC42EP1, TRNP1, IL18BP, STRIP1, ANXA11, EXOC7, TECPR2, GABRQ, POLR3D, DVL3, YTHDC1, ATRN, LPP, JMJD1C, SLC38A12,
PAK4, PLEKHM3, PTPRT, GRK5, HM13, MIER2, ACTR1A, RARA, RAB15, PDPR, NPEPPS, KIF18B, TNRC18, TAL1, GDE1, SLC5A1, AC007375.1, UPF2, APOC3, PRMT7, TNPO2, GCNT4, MRPL3, CMTM4, SENP1,
NUP98, MMP14, C16orf70, RAPGEFL1, MLLT6, RC3H1, OTOF, THRB, ZBTB10, RRAGC, PLEC, GABRB3, COPS7B, WLS, WNT8B, ITPKC, TTYH3, C1orf147, ATXN1L, LRRC7, CACNA1C, SDHAF1, ETNK2, SPNS2, ZCCHC14,
KIF1C, ARHGEF39, FOSL2, RORA, BDH1, PLCD3, MAPK8IP3, PRPF38B, PALM2AKAP2, CDK16, KLHDC10, CBX6, C19orf66, OGT, LIG3, CHD9, CDK8, ATOH8, MGST3, TXNIP, MMS19, PEX26, CLIC5, SESTD1, C12orf4,
THRA, TMEM168, EMX1, DNM1, GRIN2A, ARMC8, ABHD2, PHF21A, CUL3, ZDHHC8, JUND, ZBTB20, KIAA1199, ADCYAP1R1, OXSR1, ABCA9, WNT3A, HTRA2, KSR1, PPP2CA, MED1, ETNK1, PFN2, CADM2, SEMA4D,
SLC66A1, ONECUT3, TMEM151A, LSMEM2, FAM193B, C10orf54, BACE2, AMPD3

microRNA family: miR-485 (seed GAGGCUG)
Members: bta-miR-485 AGAGGCUGGCCGUGAUGAAUUCG
